AGORA2 Bacteroides faecis ERR1204043: Pyrimidine catabolism
Organism: Bacteroides faecis ERR1204043
9 reactions and 7 genes.

1. DCMP Deaminase, EC 3.5.4.12
   dCMP + H2O + H+ <=> dUMP + Ammonium  (cytosol)
   Genes: ERR1204043.contigs.RAST.CDS.3291
   Rhea 22927; KEGG R01663; MetaNetX MNXR97185

2. 5-Nucleotidase (dUMP), EC 3.1.3.5, 3.1.3.89
   dUMP + H2O => Deoxyuridine + phosphate  (cytosol)
   Genes: (ERR1204043.contigs.RAST.CDS.1342 or ERR1204043.contigs.RAST.CDS.2336 or ERR1204043.contigs.RAST.CDS.1343) or ERR1204043.contigs.RAST.CDS.3844
   Rhea 29358; KEGG R02102; MetaNetX MNXR102028

3. DUTP Diphosphatase, EC 3.6.1.-, 3.6.1.23, 3.6.1.9
   dUTP + H2O => dUMP + H+ + Diphosphate  (cytosol)
   Genes: ERR1204043.contigs.RAST.CDS.1859
   Rhea 10251; KEGG R02100; MetaNetX MNXR97822

4. 5-Nucleotidase (UMP), EC 3.1.3.5
   H2O + UMP => phosphate + Uridine  (cytosol)
   Genes: ERR1204043.contigs.RAST.CDS.1343 or ERR1204043.contigs.RAST.CDS.2336 or ERR1204043.contigs.RAST.CDS.1342
   Rhea 29362; KEGG R00963; MetaNetX MNXR102032

5. 5-Nucleotidase (dCMP), EC 3.1.3.5, 3.1.3.89
   dCMP + H2O => Deoxycytidine + phosphate  (cytosol)
   Genes: ERR1204043.contigs.RAST.CDS.1343 or ERR1204043.contigs.RAST.CDS.2336 or ERR1204043.contigs.RAST.CDS.1342
   Rhea 29366; KEGG R01664; MetaNetX MNXR102033

6. Deoxycytidine Deaminase, EC 3.5.4.5
   Deoxycytidine + H2O + H+ => Deoxyuridine + Ammonium  (cytosol)
   Genes: ERR1204043.contigs.RAST.CDS.4626
   Rhea 13436; KEGG R02485; MetaNetX MNXR97207

7. 5-Nucleotidase (CMP), EC 3.1.3.5, 3.1.3.91
   CMP + H2O => Cytidine + phosphate  (cytosol)
   Genes: ERR1204043.contigs.RAST.CDS.2336 or ERR1204043.contigs.RAST.CDS.1342 or ERR1204043.contigs.RAST.CDS.1343
   Rhea 29370; KEGG R00511; MetaNetX MNXR102034

8. Cytidine Deaminase, EC 3.5.4.5
   Cytidine + H2O + H+ => Ammonium + Uridine  (cytosol)
   Genes: ERR1204043.contigs.RAST.CDS.4626
   Rhea 16072; KEGG R01878; MetaNetX MNXR97039

9. 5-Nucleotidase (dTMP), EC 3.1.3.35, 3.1.3.5, 3.1.3.89
   dTMP + H2O => phosphate + Thymidine  (cytosol)
   Genes: ERR1204043.contigs.RAST.CDS.1343 or ERR1204043.contigs.RAST.CDS.2336 or ERR1204043.contigs.RAST.CDS.1342
   Rhea 11083; KEGG R01569; MetaNetX MNXR102035

Genes: ERR1204043.contigs.RAST.CDS.4626, ERR1204043.contigs.RAST.CDS.3291, ERR1204043.contigs.RAST.CDS.1859, ERR1204043.contigs.RAST.CDS.1342, ERR1204043.contigs.RAST.CDS.2336, ERR1204043.contigs.RAST.CDS.1343, ERR1204043.contigs.RAST.CDS.3844